D-ribose degradation in Crocodylus porosus

Class: Carbohydrate metabolism. Proteins placed by automatic annotation (unreviewed entries).

Sub-pathway: D-ribose 5-phosphate from beta-D-ribopyranose
Step 2 of 2: ribokinase (EC 2.7.1.15). Genes: RBKS (A0A7M4ERX2)
  D-ribose + ATP = D-ribose 5-phosphate + ADP + H(+) [RHEA:13697]
